A KEGG organism pathway
Organism: Berryella intestinalis (Prokaryotes > Bacteria > Actinomycetota > Berryella)
The steps and any description are KEGG's general ones. This genome's genes are matched to them by orthology.
Only part of this genome's gene assignments is listed here.

Reactions:
Chloroacetaldehyde => Chloroacetic acid. Chloroacetaldehyde + NAD+ + H2O <=> Chloroacetic acid + NADH + H+ (R05286, EC 1.2.1.3). Catalysed by aldehyde dehydrogenase (NAD+): JI75_06690.
trans-3-Chloroallyl aldehyde => trans-3-Chloroacrylic acid. trans-3-Chloroallyl aldehyde + H2O <=> trans-3-Chloroacrylic acid + 2 H+ (R05237, EC 1.2.1.3). Catalysed by aldehyde dehydrogenase (NAD+): JI75_06690.
cis-3-Chloroallyl aldehyde => cis-3-Chloroacrylic acid. cis-3-Chloroallyl aldehyde + H2O <=> cis-3-Chloroacrylic acid + 2 H+ (R05238, EC 1.2.1.3). Catalysed by aldehyde dehydrogenase (NAD+): JI75_06690.

The pathway described above: Chloroalkane and chloroalkene degradation - Berryella intestinalis
KEGG pathway cbac00625
Class: Metabolism > Xenobiotics biodegradation and metabolism
